Organism: Nocardia asteroides NBRC 15531. Proteins placed by automatic annotation (unreviewed entries).

Sub-pathway: L-threonine from L-aspartate
Step 1 of 5: aspartate kinase (EC 2.7.2.4). Genes: ask (NCAST_10_00260, U5E7N6), ask (NCAST_25_01760, U5EHY7)
  L-aspartate + ATP = 4-phospho-L-aspartate + ADP [RHEA:23776]
Step 2 of 5: aspartate-semialdehyde dehydrogenase (EC 1.2.1.11). Genes: asd (NCAST_25_01750, U5EEA2)
  L-aspartate 4-semialdehyde + phosphate + NADP(+) = 4-phospho-L-aspartate + NADPH + H(+) [RHEA:24284]
Step 3 of 5: homoserine dehydrogenase (EC 1.1.1.3). Genes: hom (NCAST_37_01810, U5EKU1)
  L-homoserine + NAD(+) = L-aspartate 4-semialdehyde + NADH + H(+) [RHEA:15757]
  L-homoserine + NADP(+) = L-aspartate 4-semialdehyde + NADPH + H(+) [RHEA:15761]
Step 4 of 5: homoserine kinase (EC 2.7.1.39). Genes: thrB (NCAST_37_01830, U5ECJ5)
  L-homoserine + ATP = O-phospho-L-homoserine + ADP + H(+) [RHEA:13985]
Step 5 of 5: threonine synthase (EC 4.2.3.1). Genes: thrC (NCAST_37_01820, U5ENC8)
  O-phospho-L-homoserine + H2O = L-threonine + phosphate [RHEA:10840]

Not placed at a step:
Other members. Genes: hom (NCAST_10_00250, U5E3F4)

Pathway: L-threonine biosynthesis (amino-acid biosynthesis) in Nocardia asteroides NBRC 15531.
